Organism: Mitsuokella jalaludinii. Proteins placed by automatic annotation (unreviewed entries).

Sub-pathway: spermidine from putrescine
Step 1 of 1: spermidine synthase (EC 2.5.1.16). Genes: speE (ERS852385_01161, A0A173Z7R2)
  S-adenosyl 3-(methylsulfanyl)propylamine + putrescine = S-methyl-5'-thioadenosine + spermidine + H(+) [RHEA:12721]

Pathway: spermidine biosynthesis (amine and polyamine biosynthesis) in Mitsuokella jalaludinii.
